Organism: Cucumis sativus
Source: MapMan bin assignment (MapMan store resource 536)

Genes assigned to this bin (1):
- csav3_3g032350

MapMan bin: Plant reproduction > flowering > flowering modulation > regulatory protein (FTIP)
Identifier: 28.1.3.2
Parent bin: Plant reproduction > flowering > flowering modulation
